Phosphatidylcholine biosynthesis in Yarrowia lipolytica CLIB122

Class: Phospholipid metabolism. Proteins placed by automatic annotation (unreviewed entries).

Member: phosphatidyl-N-methylethanolamine N-methyltransferase (EC 2.1.1.71). Genes: YALI0_E12441g (Q6C649)
  a 1,2-diacyl-sn-glycero-3-phospho-N,N-dimethylethanolamine + S-adenosyl-L-methionine = a 1,2-diacyl-sn-glycero-3-phosphocholine + S-adenosyl-L-homocysteine + H(+) [RHEA:32739]
  a 1,2-diacyl-sn-glycero-3-phospho-N-methylethanolamine + S-adenosyl-L-methionine = a 1,2-diacyl-sn-glycero-3-phospho-N,N-dimethylethanolamine + S-adenosyl-L-homocysteine + H(+) [RHEA:32735]
